Organism: Haematobacter genomosp. 1. Proteins placed by automatic annotation (unreviewed entries).

Sub-pathway: phenylpyruvate from prephenate
Step 1 of 1: prephenate dehydratase (EC 4.2.1.51). Genes: CDV49_00265 (A0A212AGT9)
  prephenate + H(+) = 3-phenylpyruvate + CO2 + H2O [RHEA:21648]

Pathway: L-phenylalanine biosynthesis (amino-acid biosynthesis) in Haematobacter genomosp. 1.
